# Cell cycle organisation > mitosis and meiosis > chromosome segregation

Organism: Durio zibethinus
Source: MapMan bin assignment (PLAZA 5.0)

Cell cycle organisation > mitosis and meiosis > chromosome segregation > prospindle assembly factor (TPX2) (2):
Duzib132G1183, Duzib052G0690

Cell cycle organisation > mitosis and meiosis > chromosome segregation > centromere assembly and maintenance (5):
Duzib106G0893, Duzib138G0410, Duzib147G1438, Duzib205G0906, Duzib213G0869

Cell cycle organisation > mitosis and meiosis > chromosome segregation > kinetochore proteins (9):
- Duzib205G1820
- Duzib132G0407
- Duzib235G0180
- Duzib093G0558
- Duzib160G0042
- Duzib177G0829
- Duzib068G0691
- Duzib106G1969
- Duzib192G1036

Cell cycle organisation > mitosis and meiosis > chromosome segregation > microtubule destabilizing motor protein (Kinesin-13) (8):
- Duzib187G1475
- Duzib150G0215
- Duzib160G0824
- Duzib151G0614
- Duzib235G0937
- Duzib212G0718
- Duzib052G1079
- Duzib168G0821

Identifier: 13.3.2
Parent bin: Cell cycle organisation > mitosis and meiosis
Child terms with annotated genes: Cell cycle organisation > mitosis and meiosis > chromosome segregation > prospindle assembly factor (TPX2) (2); Cell cycle organisation > mitosis and meiosis > chromosome segregation > centromere assembly and maintenance (5); Cell cycle organisation > mitosis and meiosis > chromosome segregation > kinetochore proteins (9); Cell cycle organisation > mitosis and meiosis > chromosome segregation > microtubule destabilizing motor protein (Kinesin-13) (8)
